Organism: Pan troglodytes

Receptors in cell-cell communication lists:
1. CD47: listed by ConnectomeDB2025; inferred from the human pair; PMID 15383453

Ligand: SIRPB2